Isoleucine, leucine, valine biosynthesis in Caldilinea aerophila DSM 14535 NBRC 104270

Genome GCF_000281175.1 (Chloroflexota); 11 of 11 orthologous groups present.

- IlvA, Threonine deaminase (COG1171; EC 4.3.1.19): CLDAP_RS00350 (WP_014431352.1, 319 aa), CLDAP_RS02695 (WP_014431814.1, 321 aa), CLDAP_RS19080 (WP_014435086.1, 326 aa)
  L-threonine = 2-oxobutanoate + NH4(+)
- IlvB, Acetolactate synthase large subunit (COG0028; EC 2.2.1.6): CLDAP_RS17030 (WP_197537567.1, 597 aa), CLDAP_RS18485 (WP_014434966.1, 581 aa), CLDAP_RS19205 (WP_014435112.1, 193 aa)
  2 pyruvate + H(+) = (2S)-2-acetolactate + CO2
- IlvH, Acetolactate synthase small subunit (COG0440; EC 2.2.1.6): CLDAP_RS17025 (WP_014434675.1, 190 aa)
  2 pyruvate + H(+) = (2S)-2-acetolactate + CO2
- IlvC, Ketol-acid reductoisomerase (COG0059; EC 1.1.1.86): CLDAP_RS17020 (WP_014434674.1, 334 aa)
  (1) (2R)-2,3-dihydroxy-3-methylbutanoate + NADP(+) = (2S)-2-acetolactate + NADPH + H(+). (2) (2R,3R)-2,3-dihydroxy-3-methylpentanoate + NADP(+) = (S)-2-ethyl-2-hydroxy-3-oxobutanoate + NADPH + H(+)
- IlvD, Dihydroxyacid dehydratase (COG0129; EC 4.2.1.9): CLDAP_RS13005 (WP_014433852.1, 564 aa)
  (2R)-2,3-dihydroxy-3-methylbutanoate = 3-methyl-2-oxobutanoate + H2O
- LeuA, Isopropylmalate synthase (COG0119; EC 2.3.3.13): CLDAP_RS02405 (WP_014431758.1, 391 aa), CLDAP_RS15690 (WP_014434397.1, 554 aa), CLDAP_RS17010 (WP_014434671.1, 595 aa), CLDAP_RS20415 (WP_014435356.1, 342 aa)
  3-methyl-2-oxobutanoate + acetyl-CoA + H2O = (2S)-2-isopropylmalate + CoA + H(+)
- LeuC, 3-isopropylmalate dehydratase large subunit (COG0065; EC 4.2.1.33): CLDAP_RS02420 (WP_014431761.1, 445 aa), CLDAP_RS13385 (WP_014433928.1, 467 aa)
  (2R,3S)-3-isopropylmalate = (2S)-2-isopropylmalate
- LeuD, 3-isopropylmalate dehydratase small subunit (COG0066; EC 4.2.1.33): CLDAP_RS02425 (WP_014431762.1, 164 aa), CLDAP_RS13380 (WP_044276512.1, 197 aa)
  (2R,3S)-3-isopropylmalate = (2S)-2-isopropylmalate
- IlvE, Branched-chain amino acid aminotransferase (COG0115; EC 2.6.1.42): CLDAP_RS02325 (WP_014431741.1, 290 aa), CLDAP_RS05845 (WP_014432436.1, 306 aa)
  L-leucine + 2-oxoglutarate = 4-methyl-2-oxopentanoate + L-glutamate
- AspB, Alanine aminotransferase (COG0436; EC 2.6.1.2): CLDAP_RS04685 (WP_044276214.1, 390 aa), CLDAP_RS05645 (WP_197537645.1, 423 aa), CLDAP_RS17355 (WP_014434739.1, 419 aa)
  L-alanine + 2-oxoglutarate = pyruvate + L-glutamate
- TyrB, Aromatic amino acid transferase (COG1448; EC 2.6.1.57): CLDAP_RS09570 (WP_014433162.1, 400 aa)
  an aromatic L-alpha-amino acid + 2-oxoglutarate = an aromatic oxo-acid + L-glutamate
